Chorismate biosynthesis in Mobiluncus mulieris ATCC 35239

Class: Metabolic intermediate biosynthesis. Proteins placed by automatic annotation (unreviewed entries).

Sub-pathway: chorismate from D-erythrose 4-phosphate and phosphoenolpyruvate
Step 1 of 7: 3-deoxy-7-phosphoheptulonate synthase (EC 2.5.1.54). Genes: aroF (HMPREF0580_1620, E0QRV5)
  D-erythrose 4-phosphate + phosphoenolpyruvate + H2O = 7-phospho-2-dehydro-3-deoxy-D-arabino-heptonate + phosphate [RHEA:14717]
Step 2 of 7: 3-dehydroquinate synthase (EC 4.2.3.4); shikimate kinase (EC 2.7.1.71). Genes: aroB (HMPREF0580_1530, E0QRL5)
  7-phospho-2-dehydro-3-deoxy-D-arabino-heptonate = 3-dehydroquinate + phosphate [RHEA:21968]
  shikimate + ATP = 3-phosphoshikimate + ADP + H(+) [RHEA:13121]
Step 6 of 7: 3-phosphoshikimate 1-carboxyvinyltransferase (EC 2.5.1.19). Genes: aroA (HMPREF0580_2312, E0QTU7)
  3-phosphoshikimate + phosphoenolpyruvate = 5-O-(1-carboxyvinyl)-3-phosphoshikimate + phosphate [RHEA:21256]
Step 7 of 7: chorismate synthase (EC 4.2.3.5). Genes: aroC (HMPREF0580_1531, E0QRL6)
  5-O-(1-carboxyvinyl)-3-phosphoshikimate = chorismate + phosphate [RHEA:21020]
